A KEGG organism pathway
Organism: Sphingobacterium siyangense (Prokaryotes > Bacteria > Bacteroidota > Sphingobacterium)
Genes are placed on KEGG's reference pathway by orthology. The organism may not use every step.

Reactions
- Trinitrotoluene => 4-Hydroxylamino-2,6-dinitrotoluene. Trinitrotoluene + 2 NADPH + 2 H+ <=> 4-Hydroxylamino-2,6-dinitrotoluene + 2 NADP+ + H2O (R08014, EC 1.-.-.-). Catalysed by N-ethylmaleimide reductase: JVX97_14315.
- Trinitrotoluene => 4-Hydroxylamino-2,6-dinitrotoluene. Trinitrotoluene + 2 NADH + 2 H+ <=> 4-Hydroxylamino-2,6-dinitrotoluene + 2 NAD+ + H2O (R08017, EC 1.-.-.-). Catalysed by N-ethylmaleimide reductase: JVX97_14315.
- Trinitrotoluene => 2-Hydroxylamino-4,6-dinitrotoluene. Trinitrotoluene + 2 NADH + 2 H+ <=> 2-Hydroxylamino-4,6-dinitrotoluene + 2 NAD+ + H2O (R08042, EC 1.-.-.-). Catalysed by N-ethylmaleimide reductase: JVX97_14315.

Name of this pathway: Nitrotoluene degradation - Sphingobacterium siyangense
KEGG pathway ssiy00633
Class: Metabolism > Xenobiotics biodegradation and metabolism
